D-ribose degradation in Pseudomonas putida KT2440

Class: Carbohydrate metabolism. Proteins placed by automatic annotation (unreviewed entries).

Sub-pathway: D-ribose 5-phosphate from beta-D-ribopyranose
Step 2 of 2: ribokinase (EC 2.7.1.15). Genes: rbsK (PP_2458, Q88K34)
  D-ribose + ATP = D-ribose 5-phosphate + ADP + H(+) [RHEA:13697]
